LOC_Os09g13940 targets (part 1 of 3)
Oryza sativa Japonica Group, PlantRegMap

Family: ERF
Method: promoter motif matches that lie in conserved elements or pass the FunTFBS conservation filter

Targets with a functional binding site (FunTFBS) (1711):
ChrSy.fgenesh.gene.71, LOC_Os01g01115, LOC_Os01g01900, LOC_Os01g02860, LOC_Os01g02980, LOC_Os01g03464, LOC_Os01g03940, LOC_Os01g04110, LOC_Os01g04130, LOC_Os01g04730, LOC_Os01g05350, LOC_Os01g05680, LOC_Os01g06040, LOC_Os01g06290, LOC_Os01g06350, LOC_Os01g06360, LOC_Os01g06910, LOC_Os01g06990, LOC_Os01g07050, LOC_Os01g07120, LOC_Os01g07430, LOC_Os01g08020, LOC_Os01g08680, LOC_Os01g08960, LOC_Os01g09665,
LOC_Os01g09720, LOC_Os01g10060, LOC_Os01g10340, LOC_Os01g10350, LOC_Os01g10480, LOC_Os01g10820, LOC_Os01g12220, LOC_Os01g12270, LOC_Os01g12500, LOC_Os01g12610, LOC_Os01g12700, LOC_Os01g12890, LOC_Os01g13250, LOC_Os01g13590, LOC_Os01g13720, LOC_Os01g13730, LOC_Os01g14420, LOC_Os01g14890, LOC_Os01g14970, LOC_Os01g15300, LOC_Os01g15510, LOC_Os01g15850, LOC_Os01g16020, LOC_Os01g16890, LOC_Os01g16930,
LOC_Os01g17000, LOC_Os01g17065, LOC_Os01g17150, LOC_Os01g18584, LOC_Os01g18680, LOC_Os01g18730, LOC_Os01g19190, LOC_Os01g19260, LOC_Os01g19490, LOC_Os01g19910, LOC_Os01g19970, LOC_Os01g20190, LOC_Os01g21290, LOC_Os01g21490, LOC_Os01g21585, LOC_Os01g21860, LOC_Os01g21940, LOC_Os01g22490, LOC_Os01g22500, LOC_Os01g22600, LOC_Os01g23180, LOC_Os01g23970, LOC_Os01g25100, LOC_Os01g25890, LOC_Os01g26100,
LOC_Os01g28570, LOC_Os01g28650, LOC_Os01g34200, LOC_Os01g35840, LOC_Os01g36229, LOC_Os01g36790, LOC_Os01g36860, LOC_Os01g36930, LOC_Os01g39100, LOC_Os01g39136, LOC_Os01g39250, LOC_Os01g40320, LOC_Os01g40820, LOC_Os01g41040, LOC_Os01g41110, LOC_Os01g41210, LOC_Os01g41230, LOC_Os01g41250, LOC_Os01g41410, LOC_Os01g41740, LOC_Os01g42120, LOC_Os01g42420, LOC_Os01g42510, LOC_Os01g42630, LOC_Os01g42690,
LOC_Os01g42950, LOC_Os01g42980, LOC_Os01g43100, LOC_Os01g43250, LOC_Os01g43260, LOC_Os01g43400, LOC_Os01g43440, LOC_Os01g43500, LOC_Os01g43510, LOC_Os01g44180, LOC_Os01g44190, LOC_Os01g45060, LOC_Os01g45120, LOC_Os01g45390, LOC_Os01g45850, LOC_Os01g46040, LOC_Os01g46210, LOC_Os01g46440, LOC_Os01g46580, LOC_Os01g46710, LOC_Os01g46800, LOC_Os01g47440, LOC_Os01g47450, LOC_Os01g49250, LOC_Os01g49440,
LOC_Os01g50730, LOC_Os01g51060, LOC_Os01g51770, LOC_Os01g53500, LOC_Os01g53820, LOC_Os01g53840, LOC_Os01g54020, LOC_Os01g54030, LOC_Os01g54250, LOC_Os01g54380, LOC_Os01g54390, LOC_Os01g54900, LOC_Os01g54910, LOC_Os01g55070, LOC_Os01g56120, LOC_Os01g56140, LOC_Os01g56720, LOC_Os01g56990, LOC_Os01g57450, LOC_Os01g57480, LOC_Os01g57580, LOC_Os01g57620, LOC_Os01g57630, LOC_Os01g57910, LOC_Os01g58230,
LOC_Os01g58350, LOC_Os01g58390, LOC_Os01g58410, LOC_Os01g58870, LOC_Os01g58880, LOC_Os01g59160, LOC_Os01g59480, LOC_Os01g59610, LOC_Os01g60430, LOC_Os01g60480, LOC_Os01g60500, LOC_Os01g60790, LOC_Os01g61350, LOC_Os01g61410, LOC_Os01g61420, LOC_Os01g61430, LOC_Os01g61814, LOC_Os01g62040, LOC_Os01g62480, LOC_Os01g62640, LOC_Os01g63570, LOC_Os01g63710, LOC_Os01g63720, LOC_Os01g63950, LOC_Os01g64590,
LOC_Os01g64790, LOC_Os01g64880, LOC_Os01g65260, LOC_Os01g65340, LOC_Os01g65970, LOC_Os01g66340, LOC_Os01g66850, LOC_Os01g67134, LOC_Os01g67170, LOC_Os01g68390, LOC_Os01g68400, LOC_Os01g68545, LOC_Os01g68670, LOC_Os01g68810, LOC_Os01g68940, LOC_Os01g69190, LOC_Os01g69900, LOC_Os01g70100, LOC_Os01g70290, LOC_Os01g72205, LOC_Os01g72210, LOC_Os01g72350, LOC_Os01g72590, LOC_Os01g74600, LOC_Os01g74610,
LOC_Os02g01110, LOC_Os02g01340, LOC_Os02g01410, LOC_Os02g01720, LOC_Os02g01810, LOC_Os02g01910, LOC_Os02g01920, LOC_Os02g02030, LOC_Os02g02390, LOC_Os02g02640, LOC_Os02g02730, LOC_Os02g02810, LOC_Os02g02950, LOC_Os02g03000, LOC_Os02g03230, LOC_Os02g03250, LOC_Os02g03530, LOC_Os02g03540, LOC_Os02g03580, LOC_Os02g03590, LOC_Os02g03890, LOC_Os02g03930, LOC_Os02g04420, LOC_Os02g04430, LOC_Os02g04460,
LOC_Os02g04550, LOC_Os02g04770, LOC_Os02g05050, LOC_Os02g05130, LOC_Os02g05620, LOC_Os02g05720, LOC_Os02g06340, LOC_Os02g06700, LOC_Os02g06830, LOC_Os02g07310, LOC_Os02g07450, LOC_Os02g07770, LOC_Os02g08060, LOC_Os02g08180, LOC_Os02g08520, LOC_Os02g09100, LOC_Os02g09210, LOC_Os02g09510, LOC_Os02g09690, LOC_Os02g09710, LOC_Os02g10280, LOC_Os02g10450, LOC_Os02g11850, LOC_Os02g11940, LOC_Os02g12290,
LOC_Os02g12520, LOC_Os02g12570, LOC_Os02g12850, LOC_Os02g12860, LOC_Os02g13530, LOC_Os02g13670, LOC_Os02g13910, LOC_Os02g14150, LOC_Os02g14250, LOC_Os02g14460, LOC_Os02g14570, LOC_Os02g14730, LOC_Os02g14900, LOC_Os02g14929, LOC_Os02g15130, LOC_Os02g15310, LOC_Os02g15360, LOC_Os02g15370, LOC_Os02g15570, LOC_Os02g15610, LOC_Os02g16290, LOC_Os02g16600, LOC_Os02g17450, LOC_Os02g17650, LOC_Os02g17840,
LOC_Os02g17880, LOC_Os02g18390, LOC_Os02g18450, LOC_Os02g18490, LOC_Os02g19040, LOC_Os02g19280, LOC_Os02g19540, LOC_Os02g20729, LOC_Os02g20844, LOC_Os02g20870, LOC_Os02g20880, LOC_Os02g21050, LOC_Os02g21460, LOC_Os02g21580, LOC_Os02g21880, LOC_Os02g22070, LOC_Os02g24134, LOC_Os02g24750, LOC_Os02g25490, LOC_Os02g26780, LOC_Os02g27080, LOC_Os02g27580, LOC_Os02g27760, LOC_Os02g28100, LOC_Os02g29300,
LOC_Os02g29700, LOC_Os02g30060, LOC_Os02g30290, LOC_Os02g30450, LOC_Os02g30640, LOC_Os02g30800, LOC_Os02g30840, LOC_Os02g31210, LOC_Os02g32460, LOC_Os02g32780, LOC_Os02g33090, LOC_Os02g33890, LOC_Os02g34950, LOC_Os02g34960, LOC_Os02g35060, LOC_Os02g35110, LOC_Os02g35150, LOC_Os02g35230, LOC_Os02g35260, LOC_Os02g35300, LOC_Os02g35600, LOC_Os02g35900, LOC_Os02g35950, LOC_Os02g36570, LOC_Os02g36810,
LOC_Os02g36990, LOC_Os02g37810, LOC_Os02g38170, LOC_Os02g38180, LOC_Os02g39370, LOC_Os02g39880, LOC_Os02g40430, LOC_Os02g40880, LOC_Os02g41590, LOC_Os02g41650, LOC_Os02g42330, LOC_Os02g42460, LOC_Os02g43830, LOC_Os02g43930, LOC_Os02g44124, LOC_Os02g44599, LOC_Os02g44690, LOC_Os02g46130, LOC_Os02g46320, LOC_Os02g46440, LOC_Os02g46839, LOC_Os02g47430, LOC_Os02g48160, LOC_Os02g48470, LOC_Os02g48530,
LOC_Os02g48650, LOC_Os02g48950, LOC_Os02g49080, LOC_Os02g49130, LOC_Os02g49260, LOC_Os02g49610, LOC_Os02g49620, LOC_Os02g50060, LOC_Os02g50290, LOC_Os02g50360, LOC_Os02g50370, LOC_Os02g50670, LOC_Os02g50940, LOC_Os02g51050, LOC_Os02g51410, LOC_Os02g51830, LOC_Os02g51840, LOC_Os02g51850, LOC_Os02g52280, LOC_Os02g52900, LOC_Os02g52934, LOC_Os02g53810, LOC_Os02g53880, LOC_Os02g53950, LOC_Os02g54200,
LOC_Os02g54640, LOC_Os02g54700, LOC_Os02g55020, LOC_Os02g55770, LOC_Os02g55950, LOC_Os02g56014, LOC_Os02g56020, LOC_Os02g56130, LOC_Os02g56540, LOC_Os02g56750, LOC_Os02g56910, LOC_Os02g56980, LOC_Os02g56990, LOC_Os02g57000, LOC_Os02g57170, LOC_Os02g57180, LOC_Os02g57330, LOC_Os02g57340, LOC_Os02g57510, LOC_Os02g57590, LOC_Os02g57980, LOC_Os02g57990, LOC_Os02g58070, LOC_Os02g58220, LOC_Os02g58520,
LOC_Os02g58630, LOC_Os03g01530, LOC_Os03g01540, LOC_Os03g01620, LOC_Os03g01770, LOC_Os03g01860, LOC_Os03g01910, LOC_Os03g02150, LOC_Os03g02390, LOC_Os03g02400, LOC_Os03g02420, LOC_Os03g02620, LOC_Os03g02980, LOC_Os03g03110, LOC_Os03g03140, LOC_Os03g03390, LOC_Os03g03470, LOC_Os03g03530, LOC_Os03g03710, LOC_Os03g04390, LOC_Os03g04410, LOC_Os03g04580, LOC_Os03g04590, LOC_Os03g04960, LOC_Os03g05090,
LOC_Os03g05160, LOC_Os03g05225, LOC_Os03g05420, LOC_Os03g05430, LOC_Os03g05570, LOC_Os03g05806, LOC_Os03g06510, LOC_Os03g06760, LOC_Os03g06900, LOC_Os03g06980, LOC_Os03g07800, LOC_Os03g08140, LOC_Os03g08800, LOC_Os03g08810, LOC_Os03g09030, LOC_Os03g09300, LOC_Os03g10190, LOC_Os03g10220, LOC_Os03g10224, LOC_Os03g10410, LOC_Os03g10670, LOC_Os03g10960, LOC_Os03g11040, LOC_Os03g11130, LOC_Os03g11150,
LOC_Os03g11330, LOC_Os03g11600, LOC_Os03g11690, LOC_Os03g11770, LOC_Os03g11980, LOC_Os03g11990, LOC_Os03g12960, LOC_Os03g13640, LOC_Os03g15350, LOC_Os03g15560, LOC_Os03g17440, LOC_Os03g17610, LOC_Os03g17670, LOC_Os03g18090, LOC_Os03g18220, LOC_Os03g18470, LOC_Os03g18830, LOC_Os03g18840, LOC_Os03g18940, LOC_Os03g19470, LOC_Os03g19480, LOC_Os03g19490, LOC_Os03g20220, LOC_Os03g20330, LOC_Os03g20350,
LOC_Os03g21310, LOC_Os03g21940, LOC_Os03g22320, LOC_Os03g22390, LOC_Os03g22450, LOC_Os03g22460, LOC_Os03g22610, LOC_Os03g22740, LOC_Os03g22950, LOC_Os03g23000, LOC_Os03g24180, LOC_Os03g24610, LOC_Os03g24890, LOC_Os03g25250, LOC_Os03g25260, LOC_Os03g25304, LOC_Os03g25380, LOC_Os03g26030, LOC_Os03g26070, LOC_Os03g26310, LOC_Os03g26800, LOC_Os03g27110, LOC_Os03g27260, LOC_Os03g27710, LOC_Os03g27880,
LOC_Os03g28250, LOC_Os03g28310, LOC_Os03g29260, LOC_Os03g29730, LOC_Os03g29740, LOC_Os03g29910, LOC_Os03g30290, LOC_Os03g30440, LOC_Os03g31790, LOC_Os03g32330, LOC_Os03g32526, LOC_Os03g32630, LOC_Os03g32940, LOC_Os03g34040, LOC_Os03g34270, LOC_Os03g35420, LOC_Os03g37140, LOC_Os03g38650, LOC_Os03g38860, LOC_Os03g39700, LOC_Os03g40180, LOC_Os03g41419, LOC_Os03g41740, LOC_Os03g41879, LOC_Os03g42040,
LOC_Os03g42480, LOC_Os03g42720, LOC_Os03g42880, LOC_Os03g43470, LOC_Os03g43684, LOC_Os03g43900, LOC_Os03g44530, LOC_Os03g44720, LOC_Os03g44780, LOC_Os03g44890, LOC_Os03g45180, LOC_Os03g46052, LOC_Os03g46190, LOC_Os03g46200, LOC_Os03g48050, LOC_Os03g48490, LOC_Os03g48600, LOC_Os03g48830, LOC_Os03g48840, LOC_Os03g48850, LOC_Os03g49220, LOC_Os03g49450, LOC_Os03g50220, LOC_Os03g50364, LOC_Os03g50380,
LOC_Os03g50430, LOC_Os03g50500, LOC_Os03g50520, LOC_Os03g50780, LOC_Os03g51200, LOC_Os03g51510, LOC_Os03g51670, LOC_Os03g51790, LOC_Os03g51840, LOC_Os03g52280, LOC_Os03g52400, LOC_Os03g52760, LOC_Os03g53220, LOC_Os03g53720, LOC_Os03g53890, LOC_Os03g53920, LOC_Os03g54063, LOC_Os03g55330, LOC_Os03g55340, LOC_Os03g55450, LOC_Os03g56241, LOC_Os03g56260, LOC_Os03g56760, LOC_Os03g57130, LOC_Os03g57290,
LOC_Os03g57300, LOC_Os03g57530, LOC_Os03g57620, LOC_Os03g58140, LOC_Os03g58640, LOC_Os03g58740, LOC_Os03g58910, LOC_Os03g59560, LOC_Os03g59650, LOC_Os03g59700, LOC_Os03g59710, LOC_Os03g60380, LOC_Os03g60740, LOC_Os03g60750, LOC_Os03g60780, LOC_Os03g61290, LOC_Os03g61540, LOC_Os03g61560, LOC_Os03g61600, LOC_Os03g61790, LOC_Os03g61890, LOC_Os03g62100, LOC_Os03g62490, LOC_Os03g63250, LOC_Os03g63260,
LOC_Os03g63400, LOC_Os03g63540, LOC_Os03g63670, LOC_Os03g63690, LOC_Os03g63700, LOC_Os03g63720, LOC_Os03g63730, LOC_Os03g64080, LOC_Os03g64190, LOC_Os03g64210, LOC_Os04g01570, LOC_Os04g01970, LOC_Os04g02100, LOC_Os04g03000, LOC_Os04g03530, LOC_Os04g04254, LOC_Os04g04970, LOC_Os04g06734, LOC_Os04g10140, LOC_Os04g10210, LOC_Os04g10219, LOC_Os04g10230, LOC_Os04g10360, LOC_Os04g10420, LOC_Os04g10460,
LOC_Os04g14820, LOC_Os04g14980, LOC_Os04g15780, LOC_Os04g15790, LOC_Os04g17100, LOC_Os04g19490, LOC_Os04g20180, LOC_Os04g20590, LOC_Os04g21390, LOC_Os04g21470, LOC_Os04g21650, LOC_Os04g21980, LOC_Os04g22360, LOC_Os04g22420, LOC_Os04g23240, LOC_Os04g23830, LOC_Os04g23849, LOC_Os04g24950, LOC_Os04g26930, LOC_Os04g26994, LOC_Os04g27410, LOC_Os04g27600, LOC_Os04g28010, LOC_Os04g28060, LOC_Os04g29380,
LOC_Os04g29850, LOC_Os04g30230, LOC_Os04g31670, LOC_Os04g31880, LOC_Os04g32390, LOC_Os04g33300, LOC_Os04g33460, LOC_Os04g33470, LOC_Os04g33770, LOC_Os04g34030, LOC_Os04g34050, LOC_Os04g34180, LOC_Os04g35390, LOC_Os04g35480, LOC_Os04g35490, LOC_Os04g35580, LOC_Os04g36610, LOC_Os04g36630, LOC_Os04g37530, LOC_Os04g37740, LOC_Os04g37940, LOC_Os04g38540, LOC_Os04g38630, LOC_Os04g38730, LOC_Os04g38980,
LOC_Os04g39000, LOC_Os04g39700, LOC_Os04g40010, LOC_Os04g40040, LOC_Os04g40130, LOC_Os04g40380, LOC_Os04g40740, LOC_Os04g41300, LOC_Os04g41510, LOC_Os04g42010, LOC_Os04g42200, LOC_Os04g42270, LOC_Os04g42490, LOC_Os04g42530, LOC_Os04g42990, LOC_Os04g43400, LOC_Os04g43550, LOC_Os04g44270, LOC_Os04g44540, LOC_Os04g44550, LOC_Os04g45280, LOC_Os04g45360, LOC_Os04g45650, LOC_Os04g45750, LOC_Os04g46360,
LOC_Os04g46384, LOC_Os04g46430, LOC_Os04g46610, LOC_Os04g46620, LOC_Os04g46894, LOC_Os04g47430, LOC_Os04g48240, LOC_Os04g48440, LOC_Os04g50720, LOC_Os04g50740, LOC_Os04g50750, LOC_Os04g51009, LOC_Os04g51270, LOC_Os04g51360, LOC_Os04g52240, LOC_Os04g52340, LOC_Os04g52570, LOC_Os04g53550, LOC_Os04g53600, LOC_Os04g54190, LOC_Os04g54440, LOC_Os04g54630, LOC_Os04g55260, LOC_Os04g55980, LOC_Os04g56000,
LOC_Os04g56760, LOC_Os04g56770, LOC_Os04g56810, LOC_Os04g56939, LOC_Os04g57480, LOC_Os04g57490, LOC_Os04g58055, LOC_Os04g58340, LOC_Os04g58350, LOC_Os04g58400, LOC_Os04g58480, LOC_Os04g58600, LOC_Os04g59400, LOC_Os04g59494, LOC_Os05g01590, LOC_Os05g01750, LOC_Os05g01860, LOC_Os05g02030, LOC_Os05g02110, LOC_Os05g02400, LOC_Os05g02410, LOC_Os05g02560, LOC_Os05g02610, LOC_Os05g03020, LOC_Os05g03030,
LOC_Os05g03060, LOC_Os05g03510, LOC_Os05g03560, LOC_Os05g05520, LOC_Os05g05720, LOC_Os05g05800, LOC_Os05g05810, LOC_Os05g06250, LOC_Os05g06790, LOC_Os05g07050, LOC_Os05g07620, LOC_Os05g07730, LOC_Os05g08350, LOC_Os05g08360, LOC_Os05g08400, LOC_Os05g08410, LOC_Os05g08414, LOC_Os05g08460, LOC_Os05g08740, LOC_Os05g08760, LOC_Os05g08920, LOC_Os05g10360, LOC_Os05g10590, LOC_Os05g10754, LOC_Os05g11090,
LOC_Os05g12000, LOC_Os05g12490, LOC_Os05g12808, LOC_Os05g13804, LOC_Os05g13870, LOC_Os05g14840, LOC_Os05g14990, LOC_Os05g15100, LOC_Os05g15120, LOC_Os05g15370, LOC_Os05g15400, LOC_Os05g15790, LOC_Os05g16860, LOC_Os05g20810, LOC_Os05g23030, LOC_Os05g23550, LOC_Os05g24170, LOC_Os05g25480, LOC_Os05g27660, LOC_Os05g27900, LOC_Os05g27940, LOC_Os05g27950, LOC_Os05g27960, LOC_Os05g28190, LOC_Os05g28320,
LOC_Os05g28860, LOC_Os05g29150, LOC_Os05g30990, LOC_Os05g31290, LOC_Os05g31390, LOC_Os05g31420, LOC_Os05g31700, LOC_Os05g32310, LOC_Os05g32690, LOC_Os05g33680, LOC_Os05g34130, LOC_Os05g34220, LOC_Os05g34640, LOC_Os05g34970, LOC_Os05g35630, LOC_Os05g35650, LOC_Os05g35900, LOC_Os05g36050, LOC_Os05g36150, LOC_Os05g36320, LOC_Os05g37490, LOC_Os05g37884, LOC_Os05g37920, LOC_Os05g38210, LOC_Os05g38219,
LOC_Os05g38330, LOC_Os05g38490, LOC_Os05g38580, LOC_Os05g38750, LOC_Os05g38780, LOC_Os05g38870, LOC_Os05g39200, LOC_Os05g39500, LOC_Os05g39610, LOC_Os05g39750, LOC_Os05g39910, LOC_Os05g40300, LOC_Os05g40720, LOC_Os05g40730, LOC_Os05g40820, LOC_Os05g41080, LOC_Os05g41100, LOC_Os05g41110, LOC_Os05g41120, LOC_Os05g41570, LOC_Os05g41710, LOC_Os05g41790, LOC_Os05g41800, LOC_Os05g42340, LOC_Os05g43590,
LOC_Os05g44060, LOC_Os05g44330, LOC_Os05g44550, LOC_Os05g44780, LOC_Os05g44950, LOC_Os05g45270, LOC_Os05g45350, LOC_Os05g45560, LOC_Os05g45910, LOC_Os05g46270, LOC_Os05g46300, LOC_Os05g46570, LOC_Os05g47510, LOC_Os05g47640, LOC_Os05g47890, LOC_Os05g48320, LOC_Os05g48410, LOC_Os05g48520, LOC_Os05g48670, LOC_Os05g49220, LOC_Os05g49230, LOC_Os05g49740, LOC_Os05g50690, LOC_Os05g50810, LOC_Os05g50910,
LOC_Os05g51754, LOC_Os05g51830, LOC_Os06g01190, LOC_Os06g01460, LOC_Os06g01470, LOC_Os06g01860, LOC_Os06g02160, LOC_Os06g02510, LOC_Os06g03860, LOC_Os06g03920, LOC_Os06g04660, LOC_Os06g04830, LOC_Os06g04920, LOC_Os06g05080, LOC_Os06g05140, LOC_Os06g05250, LOC_Os06g05368, LOC_Os06g06410, LOC_Os06g06420, LOC_Os06g06660, LOC_Os06g07000, LOC_Os06g07010, LOC_Os06g07140, LOC_Os06g07270, LOC_Os06g07470,
LOC_Os06g07474, LOC_Os06g07580, LOC_Os06g07860, LOC_Os06g07960, LOC_Os06g08300, LOC_Os06g08320, LOC_Os06g08380, LOC_Os06g08510, LOC_Os06g08520, LOC_Os06g08740, LOC_Os06g08830, LOC_Os06g08900, LOC_Os06g09050, LOC_Os06g09060, LOC_Os06g09210, LOC_Os06g09400, LOC_Os06g09570, LOC_Os06g09810, LOC_Os06g09950, LOC_Os06g10310, LOC_Os06g10320, LOC_Os06g10690, LOC_Os06g11120, LOC_Os06g11180, LOC_Os06g11520,
LOC_Os06g11930, LOC_Os06g12000, LOC_Os06g12060, LOC_Os06g12070, LOC_Os06g12080, LOC_Os06g12190, LOC_Os06g12300, LOC_Os06g12680, LOC_Os06g13170, LOC_Os06g13220, LOC_Os06g13580, LOC_Os06g13680, LOC_Os06g14040, LOC_Os06g14180, LOC_Os06g14190, LOC_Os06g14960, LOC_Os06g16040, LOC_Os06g16290, LOC_Os06g16560, LOC_Os06g16680, LOC_Os06g17130, LOC_Os06g17140, LOC_Os06g17950, LOC_Os06g20440, LOC_Os06g20470,
LOC_Os06g20500, LOC_Os06g21330, LOC_Os06g21650, LOC_Os06g22150, LOC_Os06g22690, LOC_Os06g23380, LOC_Os06g24150, LOC_Os06g24160, LOC_Os06g24460, LOC_Os06g24610, LOC_Os06g28720, LOC_Os06g28870, LOC_Os06g28970, LOC_Os06g30390, LOC_Os06g30830, LOC_Os06g30850, LOC_Os06g30910, LOC_Os06g30940, LOC_Os06g31210, LOC_Os06g31220, LOC_Os06g32340, LOC_Os06g33210, LOC_Os06g34540, LOC_Os06g34640, LOC_Os06g34810,
LOC_Os06g34880, LOC_Os06g35770, LOC_Os06g36920, LOC_Os06g37020, LOC_Os06g37280, LOC_Os06g37430, LOC_Os06g38764, LOC_Os06g39480, LOC_Os06g39520, LOC_Os06g39560, LOC_Os06g39650, LOC_Os06g40090, LOC_Os06g40120, LOC_Os06g40220, LOC_Os06g40740, LOC_Os06g40990, LOC_Os06g41800, LOC_Os06g42020, LOC_Os06g42440, LOC_Os06g42730, LOC_Os06g42824, LOC_Os06g42840, LOC_Os06g43680, LOC_Os06g43690, LOC_Os06g43790,
LOC_Os06g44370, LOC_Os06g44390, LOC_Os06g44640, LOC_Os06g44760, LOC_Os06g45370, LOC_Os06g45390, LOC_Os06g45510, LOC_Os06g45770, LOC_Os06g45780, LOC_Os06g45970, LOC_Os06g46000, LOC_Os06g46010, LOC_Os06g46570, LOC_Os06g47100, LOC_Os06g47300, LOC_Os06g47320, LOC_Os06g47570, LOC_Os06g47950, LOC_Os06g48280, LOC_Os06g48350, LOC_Os06g48660, LOC_Os06g48780, LOC_Os06g49140, LOC_Os06g49150, LOC_Os06g49350,
LOC_Os06g49490, LOC_Os06g50000, LOC_Os06g50580, LOC_Os06g50630, LOC_Os06g50770, LOC_Os06g50780, LOC_Os06g50870, LOC_Os06g51110, LOC_Os07g01580, LOC_Os07g01910, LOC_Os07g02280, LOC_Os07g02300, LOC_Os07g02490, LOC_Os07g02600, LOC_Os07g02910, LOC_Os07g03160, LOC_Os07g03200, LOC_Os07g03760, LOC_Os07g03980, LOC_Os07g04200, LOC_Os07g04580, LOC_Os07g04750, LOC_Os07g05800, LOC_Os07g06060, LOC_Os07g06100,
LOC_Os07g06240, LOC_Os07g06610, LOC_Os07g07094, LOC_Os07g07620, LOC_Os07g07740, LOC_Os07g08160, LOC_Os07g08190, LOC_Os07g08320, LOC_Os07g09610, LOC_Os07g09650, LOC_Os07g09960, LOC_Os07g10180, LOC_Os07g10300, LOC_Os07g10690, LOC_Os07g10720, LOC_Os07g12370, LOC_Os07g12400, LOC_Os07g12650, LOC_Os07g12660, LOC_Os07g12900, LOC_Os07g13319, LOC_Os07g13900, LOC_Os07g13980, LOC_Os07g14680, LOC_Os07g15590,
LOC_Os07g16330, LOC_Os07g17390, LOC_Os07g17490, LOC_Os07g17520, LOC_Os07g18140, LOC_Os07g19170, LOC_Os07g19390, LOC_Os07g22024, LOC_Os07g22210, LOC_Os07g22450, LOC_Os07g22840, LOC_Os07g23430, LOC_Os07g23460, LOC_Os07g23510, LOC_Os07g24170, LOC_Os07g24230, LOC_Os07g24370, LOC_Os07g25070, LOC_Os07g25210, LOC_Os07g25360, LOC_Os07g25420, LOC_Os07g25430, LOC_Os07g25560, LOC_Os07g26240, LOC_Os07g26350,
LOC_Os07g26720, LOC_Os07g27630, LOC_Os07g28280, LOC_Os07g28290, LOC_Os07g28360, LOC_Os07g28840, LOC_Os07g28880, LOC_Os07g29200, LOC_Os07g29810, LOC_Os07g30240, LOC_Os07g30620, LOC_Os07g31000, LOC_Os07g31690, LOC_Os07g32412, LOC_Os07g32430, LOC_Os07g32530, LOC_Os07g32960, LOC_Os07g33050, LOC_Os07g33330, LOC_Os07g33470, LOC_Os07g33520, LOC_Os07g33570, LOC_Os07g33954, LOC_Os07g35680, LOC_Os07g36260,
LOC_Os07g36320, LOC_Os07g36890, LOC_Os07g36930, LOC_Os07g37490, LOC_Os07g37550, LOC_Os07g37790, LOC_Os07g37820, LOC_Os07g38370, LOC_Os07g38670, LOC_Os07g38910, LOC_Os07g39660, LOC_Os07g39730, LOC_Os07g40510, LOC_Os07g40820, LOC_Os07g41140, LOC_Os07g41210, LOC_Os07g41330, LOC_Os07g41380, LOC_Os07g41730, LOC_Os07g41910, LOC_Os07g42170, LOC_Os07g42610, LOC_Os07g42880, LOC_Os07g43260, LOC_Os07g43440,
LOC_Os07g43860, LOC_Os07g43970, LOC_Os07g43980, LOC_Os07g44299, LOC_Os07g44350, LOC_Os07g44360, LOC_Os07g44630, LOC_Os07g44730, LOC_Os07g45194, LOC_Os07g45250, LOC_Os07g45320, LOC_Os07g45360, LOC_Os07g46420, LOC_Os07g46620, LOC_Os07g46720, LOC_Os07g47280, LOC_Os07g47420, LOC_Os07g47670, LOC_Os07g48300, LOC_Os07g48330, LOC_Os07g48350, LOC_Os07g49020, LOC_Os07g49150, LOC_Os07g49200, LOC_Os07g49220,
LOC_Os07g49230, LOC_Os07g49290, LOC_Os07g49300, LOC_Os07g49530, LOC_Os08g01130, LOC_Os08g01650, LOC_Os08g01840, LOC_Os08g01890, LOC_Os08g01930, LOC_Os08g02190, LOC_Os08g02400, LOC_Os08g02590, LOC_Os08g02904, LOC_Os08g02950, LOC_Os08g03579, LOC_Os08g03640, LOC_Os08g03990, LOC_Os08g04440, LOC_Os08g04670, LOC_Os08g05020, LOC_Os08g05290, LOC_Os08g05460, LOC_Os08g05540, LOC_Os08g05550, LOC_Os08g05820,
LOC_Os08g06040, LOC_Os08g06050, LOC_Os08g06070, LOC_Os08g06130, LOC_Os08g06220, LOC_Os08g06270, LOC_Os08g06810, LOC_Os08g06830, LOC_Os08g06870, LOC_Os08g06880, LOC_Os08g07300, LOC_Os08g07640, LOC_Os08g08060, LOC_Os08g08910, LOC_Os08g09100, LOC_Os08g09400, LOC_Os08g09900, LOC_Os08g10400, LOC_Os08g10608, LOC_Os08g13070, LOC_Os08g13090, LOC_Os08g13530, LOC_Os08g13690, LOC_Os08g13699, LOC_Os08g14310,
LOC_Os08g15070, LOC_Os08g15090, LOC_Os08g15450, LOC_Os08g16740, LOC_Os08g17920, LOC_Os08g18030, LOC_Os08g19310, LOC_Os08g19850, LOC_Os08g19930, LOC_Os08g22354, LOC_Os08g23440, LOC_Os08g23670, LOC_Os08g23700, LOC_Os08g24740, LOC_Os08g25080, LOC_Os08g26860, LOC_Os08g27070, LOC_Os08g27630, LOC_Os08g28300, LOC_Os08g28740, LOC_Os08g28870, LOC_Os08g28980, LOC_Os08g29150, LOC_Os08g29650, LOC_Os08g29900,
LOC_Os08g30360, LOC_Os08g30560, LOC_Os08g30690, LOC_Os08g30830, LOC_Os08g31180, LOC_Os08g31210, LOC_Os08g31740, LOC_Os08g31890, LOC_Os08g32350, LOC_Os08g32750, LOC_Os08g32780, LOC_Os08g32990, LOC_Os08g35470, LOC_Os08g36690, LOC_Os08g37310, LOC_Os08g37800, LOC_Os08g37940, LOC_Os08g37960, LOC_Os08g38330, LOC_Os08g38860, LOC_Os08g38870, LOC_Os08g39600, LOC_Os08g40030, LOC_Os08g40100, LOC_Os08g40170,
LOC_Os08g40615, LOC_Os08g40890, LOC_Os08g41300, LOC_Os08g41680, LOC_Os08g41810, LOC_Os08g41840, LOC_Os08g41910, LOC_Os08g42380, LOC_Os08g42390, LOC_Os08g42910, LOC_Os08g42920, LOC_Os08g43360, LOC_Os08g43640, LOC_Os08g44210, LOC_Os08g44310, LOC_Os08g44420, LOC_Os08g44480, LOC_Os09g02370, LOC_Os09g02690, LOC_Os09g03250, LOC_Os09g03400, LOC_Os09g03690, LOC_Os09g04480, LOC_Os09g04720, LOC_Os09g05040
